# MLOC_53640 targets

Organism: Hordeum vulgare
Source: PlantRegMap
Method: promoter motif matches that lie in conserved elements or pass the FunTFBS conservation filter

Targets with a functional binding site (FunTFBS) (24):
MLOC_73937, MLOC_65725, MLOC_20526, MLOC_78755, MLOC_26904, MLOC_31548, MLOC_5521, MLOC_12830, MLOC_22482, MLOC_43868, MLOC_4708, MLOC_73996, MLOC_13408, MLOC_64898, MLOC_38445, MLOC_67909, MLOC_54304, MLOC_15621, MLOC_27580, MLOC_10485, MLOC_61455, MLOC_14781, MLOC_62206, MLOC_65939

Targets with a motif in a conserved element (80):
EPlHVUG00000010029, EPlHVUG00000010035, EPlHVUG00000010046, EPlHVUG00000010068, MLOC_10013, MLOC_10378, MLOC_10472, MLOC_10498, MLOC_11154, MLOC_12710, MLOC_12909, MLOC_13080, MLOC_13288, MLOC_14013, MLOC_14939, MLOC_1509, MLOC_15612, MLOC_15977, MLOC_16638, MLOC_20901, MLOC_21885, MLOC_31327, MLOC_34808, MLOC_36348, MLOC_3679,
MLOC_37184, MLOC_37381, MLOC_40806, MLOC_42305, MLOC_45138, MLOC_51238, MLOC_51384, MLOC_52191, MLOC_5352, MLOC_53943, MLOC_55203, MLOC_55354, MLOC_55701, MLOC_5636, MLOC_57112, MLOC_58764, MLOC_59078, MLOC_59642, MLOC_60093, MLOC_60900, MLOC_61064, MLOC_61530, MLOC_61561, MLOC_61991, MLOC_62256,
MLOC_63073, MLOC_6315, MLOC_63491, MLOC_64008, MLOC_64329, MLOC_6447, MLOC_64771, MLOC_6490, MLOC_64900, MLOC_66827, MLOC_6697, MLOC_67352, MLOC_6819, MLOC_69680, MLOC_70114, MLOC_70299, MLOC_70693, MLOC_71541, MLOC_72340, MLOC_74179, MLOC_74210, MLOC_74700, MLOC_74793, MLOC_75437, MLOC_76054,
MLOC_76878, MLOC_80433, MLOC_81248, MLOC_9144, MLOC_9809
